mRNA surveillance pathway - Microcebus murinus (gray mouse lemur)
KEGG pathway mmur03015
Organism: Microcebus murinus (gray mouse lemur) (Eukaryotes > Animals > Mammals > Primates)
Genes are placed on KEGG's reference pathway by orthology. The organism may not use every step.
Class: Genetic Information Processing > Translation

The mRNA surveillance pathway is a quality control mechanism that detects and degrades abnormal mRNAs. These pathways include nonsense-mediated mRNA decay (NMD), nonstop mRNA decay (NSD), and no-go decay (NGD). NMD is a mechanism that eliminates mRNAs containing premature translation-termination codons (PTCs). In vertebrates, PTCs trigger efficient NMD when located upstream of an exon junction complex (EJC). Upf3, together with Upf1 and Upf2, may signal the presence of the PTC to the 5'end of the transcript, resulting in decapping and rapid exonucleolytic digestion of the mRNA. In the NSD pathway, which targets mRNAs lacking termination codons, the ribosome is believed to translate through the 3' untranslated region and stall at the end of the poly(A) tail. NSD involves an eRF3-like protein, Ski7p, which is hypothesized to bind the empty A site of the ribosome and recruit the exosome to degrade the mRNA from the 3' end. NGD targets mRNAs with stalls in translation elongation for endonucleolytic cleavage in a process involving the Dom34 and Hbs1 proteins.

## Interactions and regulation (reference wiring, genes placed by orthology)
  NCBP1 binds NCBP2 and UPF1.
  NUDT21 binds CPSF7/CPSF6/105875026 [CPSF6_7].
  CLP1 binds PCF11.
  The complex of FIP1L1 + CPSF3 + CPSF2 + CPSF1 + CPSF4L/CPSF4 binds the complex of WDR33 + WDR82 + PPP1CA group (PPP1CA, PPP1CC, PPP1CB, 105856600 [PPP1C], 105868044 [PPP1C]) + SSU72.
  105872974 [NXF] binds NXT1/NXT2/105878779 [NXT1_2].
  SYMPK binds the complex of CSTF1 + CSTF2T/CSTF2/105870296 [CSTF2] + CSTF3.
  DAZAP1/MSI2/MSI1 binds PABPC1 group (PABPC1, PABPC4L, PABPC4, PABPC5, PABPC1L, 105870679 [PABPC], 105874763 [PABPC]).
  ETF1 binds the complex of UPF1 + UPF2 + UPF3B.
  The complex of UPF1 + UPF2 + UPF3B binds GSPT2/GSPT1.
  GSPT2/GSPT1 binds PABPC1 group.
  SMG1 binds PPP2CA group (PPP2CA, PPP2CB, PPP2R1B, PPP2R1A, PPP2R2C, PPP2R2B, PPP2R2A, PPP2R2D, PPP2R3C, PPP2R3B, PPP2R3A, PPP2R5C, PPP2R5D, PPP2R5E, PPP2R5B, PPP2R5A) and SMG7.
  SMG1 activates UPF1 by phosphorylation and binding.
  SMG7 binds SMG5 and UPF1.
  SMG5 binds UPF1.
  PPP2CA group binds SMG5 and SMG6.
  SMG6 binds UPF1.
  HBS1L binds PELO.

## Genes
  RNMT (105860992): mRNA (guanine-N7-)-methyltransferase [K00565; EC 2.1.1.56]
  ETF1 (105862585): peptide chain release factor subunit 1 [K03265]
  GSPT2 (105866506): peptide chain release factor subunit 3 [K03267]
  GSPT1 (105882256): peptide chain release factor subunit 3 [K03267]
  PPP2R1B (105862927): serine/threonine-protein phosphatase 2A 65 kDa regulatory subunit A beta isoform isoform X1 [K03456]
  PPP2R1A (105882885): serine/threonine-protein phosphatase 2A 65 kDa regulatory subunit A alpha isoform [K03456]
  PPP2R2C (105861838): protein phosphatase 2, regulatory subunit B, gamma isoform X1 [K04354]
  PPP2R2B (105876495): LOW QUALITY PROTEIN: serine/threonine-protein phosphatase 2A 55 kDa regulatory subunit B beta isoform [K04354]
  PPP2R2A (105877116): serine/threonine-protein phosphatase 2A 55 kDa regulatory subunit B alpha isoform isoform X1 [K04354]
  PPP2R2D (105880412): serine/threonine-protein phosphatase 2A 55 kDa regulatory subunit B delta isoform isoform X1 [K04354]
  PPP2CA (105869976): serine/threonine-protein phosphatase 2A catalytic subunit alpha isoform [K04382; EC 3.1.3.16]
  PPP2CB (105882048): serine/threonine-protein phosphatase 2A catalytic subunit beta isoform [K04382; EC 3.1.3.16]
  SYMPK (105869553): symplekin [K06100]
  105856600: serine\/threonine-protein phosphatase PP1-gamma catalytic subunit [K06269; EC 3.1.3.16]
  PPP1CA (105867474): serine/threonine-protein phosphatase PP1-alpha catalytic subunit [K06269; EC 3.1.3.16]
  105868044: serine\/threonine-protein phosphatase PP1-gamma catalytic subunit B-like [K06269; EC 3.1.3.16]
  PPP1CC (105880930): LOW QUALITY PROTEIN: serine/threonine-protein phosphatase PP1-gamma catalytic subunit [K06269; EC 3.1.3.16]
  PPP1CB (105884438): serine/threonine-protein phosphatase PP1-beta catalytic subunit [K06269; EC 3.1.3.16]
  PELO (105857785): protein pelota [K06965]
  SMG1 (105855200): serine/threonine-protein kinase SMG1 [K08873; EC 2.7.11.1]
  SMG6 (105857917): protein SMG6 [K11124; EC 3.1.-.-]
  SMG5 (105873135): protein SMG5 [K11125]
  PPP2R3C (105855491): serine/threonine-protein phosphatase 2A regulatory subunit B'' subunit gamma isoform X1 [K11583]
  PPP2R3B (105865093): serine/threonine-protein phosphatase 2A regulatory subunit B'' subunit beta [K11583]
  PPP2R3A (105884065): serine/threonine-protein phosphatase 2A regulatory subunit B'' subunit alpha isoform X1 [K11583]
  PPP2R5C (105861072): serine/threonine-protein phosphatase 2A 56 kDa regulatory subunit gamma isoform isoform X1 [K11584]
  PPP2R5D (105875833): serine/threonine-protein phosphatase 2A 56 kDa regulatory subunit delta isoform [K11584]
  PPP2R5E (105878328): serine/threonine-protein phosphatase 2A 56 kDa regulatory subunit epsilon isoform isoform X1 [K11584]
  PPP2R5B (105878495): serine/threonine-protein phosphatase 2A 56 kDa regulatory subunit beta isoform [K11584]
  PPP2R5A (105880541): serine/threonine-protein phosphatase 2A 56 kDa regulatory subunit alpha isoform [K11584]
  DDX39B (105858134): ATP-dependent RNA helicase UAP56/SUB2 [K12812; EC 5.6.2.7]
  ACIN1 (105864642): apoptotic chromatin condensation inducer in the nucleus [K12875]
  RBM8A (105869834): RNA-binding protein 8A [K12876]
  MAGOHB (105858379): protein mago nashi [K12877]
  MAGOH (105877581): protein mago nashi [K12877]
  ALYREF (105884949): THO complex subunit 4 [K12881]
  NCBP1 (105873796): nuclear cap-binding protein subunit 1 [K12882]
  NCBP2 (105879806): nuclear cap-binding protein subunit 2 [K12883]
  105856111: ATP-dependent RNA helicase [K13025; EC 5.6.2.7]
  EIF4A3 (105866729): ATP-dependent RNA helicase [K13025; EC 5.6.2.7]
  FUS (105871040): RNA-binding protein FUS [K13098]
  105863099: pinin [K13114]
  PNN (105872781): pinin [K13114]
  PABPC1 (105869898): polyadenylate-binding protein [K13126]
  105870679: polyadenylate-binding protein [K13126]
  PABPC4L (105872371): polyadenylate-binding protein [K13126]
  105874763: polyadenylate-binding protein [K13126]
  PABPC4 (105879523): polyadenylate-binding protein [K13126]
  PABPC5 (105879633): polyadenylate-binding protein [K13126]
  PABPC1L (105879888): polyadenylate-binding protein [K13126]
  SRRM1 (105863514): serine/arginine repetitive matrix protein 1 [K13171]
  RNGTT (105863602): mRNA-capping enzyme [K13917; EC 2.7.7.50, 3.6.1.74]
  105872974: nuclear RNA export factor 2 isoform X1 [K14284]
  NXT1 (105857098): NTF2-related export protein 1/2 [K14285]
  NXT2 (105863360): NTF2-related export protein 1/2 [K14285]
  105878779: NTF2-related export protein 1/2 [K14285]
  PYM1 (105864903): partner of Y14 and mago [K14294]
  CASC3 (105872085): protein CASC3 [K14323]
  SAP18 (105878868): histone deacetylase complex subunit SAP18 [K14324]
  RNPS1 (105859649): RNA-binding protein with serine-rich domain 1 [K14325]
  UPF1 (105855003): regulator of nonsense transcripts 1 [K14326; EC 5.6.2.5, 5.6.2.3]
  UPF2 (105857721): regulator of nonsense transcripts 2 [K14327]
  UPF3B (105857039): regulator of nonsense transcripts 3 [K14328]
  PAPOLB (105868374): poly(A) polymerase [K14376; EC 2.7.7.19]
  PAPOLG (105871477): poly(A) polymerase [K14376; EC 2.7.7.19]
  PAPOLA (105885806): poly(A) polymerase [K14376; EC 2.7.7.19]
  PABPN1L (105855898): polyadenylate-binding protein 2 [K14396]
  PABPN1 (105864651): polyadenylate-binding protein 2 [K14396]
  NUDT21 (105866539): cleavage and polyadenylation specificity factor subunit 5 [K14397]
  105875026: cleavage and polyadenylation specificity factor subunit 6/7 [K14398]
  CPSF7 (105878630): cleavage and polyadenylation specificity factor subunit 6/7 [K14398]
  CPSF6 (105884629): cleavage and polyadenylation specificity factor subunit 6/7 [K14398]
  CLP1 (105863131): polyribonucleotide 5'-hydroxyl-kinase [K14399; EC 2.7.1.78]
  PCF11 (105855252): pre-mRNA cleavage complex 2 protein Pcf11 [K14400]
  CPSF1 (105868892): cleavage and polyadenylation specificity factor subunit 1 [K14401]
  CPSF2 (105876269): cleavage and polyadenylation specificity factor subunit 2 [K14402]
  CPSF3 (105882943): cleavage and polyadenylation specificity factor subunit 3 [K14403; EC 3.1.27.-]
  CPSF4L (105866677): cleavage and polyadenylation specificity factor subunit 4 [K14404]
  CPSF4 (105868323): cleavage and polyadenylation specificity factor subunit 4 [K14404]
  FIP1L1 (105869736): pre-mRNA 3'-end-processing factor FIP1 [K14405]
  CSTF1 (105862299): cleavage stimulation factor subunit 1 [K14406]
  105870296: cleavage stimulation factor subunit 2 [K14407]
  CSTF2T (105870363): cleavage stimulation factor subunit 2 [K14407]
  CSTF2 (105872950): cleavage stimulation factor subunit 2 [K14407]
  CSTF3 (105857476): cleavage stimulation factor subunit 3 [K14408]
  SMG7 (105855104): protein SMG7 [K14409]
  DAZAP1 (105860764): RNA-binding protein Musashi [K14411]
  MSI2 (105866250): RNA-binding protein Musashi [K14411]
  MSI1 (105866972): RNA-binding protein Musashi [K14411]
  HBS1L (105857221): elongation factor 1 alpha-like protein [K14416]
  WDR82 (105875043): COMPASS component SWD2 [K14962]
  WDR33 (105857522): polyadenylation factor subunit 2 [K15542]
  SSU72 (105877652): RNA polymerase II subunit A C-terminal domain phosphatase SSU72 [K15544; EC 3.1.3.16]
  105875431: ATP-dependent RNA helicase DDX19/DBP5 [K18655; EC 5.6.2.7]
  DDX19A (105875432): ATP-dependent RNA helicase DDX19/DBP5 [K18655; EC 5.6.2.7]
  GLE1 (105875259): nucleoporin GLE1 [K18723]
  TARDBP (105886045): TAR DNA-binding protein 43 [K23600]
